Pathway: Teichoic acid biosynthesis - Clostridium estertheticum
KEGG pathway ceu00552
Organism: Clostridium estertheticum (Prokaryotes > Bacteria > Clostridia > Clostridium)
Projected from a reference pathway through KEGG orthologs, so not all of it need apply to this organism.
Class: Metabolism > Glycan biosynthesis and metabolism

[Reactions]
- di-trans,poly-cis-Undecaprenyl diphosphate => di-trans,poly-cis-Undecaprenyl phosphate. di-trans,poly-cis-Undecaprenyl diphosphate + H2O <=> di-trans,poly-cis-Undecaprenyl phosphate + Orthophosphate (R05627, EC 3.6.1.27). Catalysed by undecaprenyl-diphosphatase: A7L45_06100, A7L45_09185, A7L45_18275; undecaprenyl-diphosphatase: A7L45_03260.
- D-Alanine + (DAG)1 (Glc)2 (GlcNAc)1 (Gro)2 (*)1 (P)2 => (Ala)1 (DAG)1 (Glc)2 (GlcNAc)1 (Gro)2 (*)1 (P)2. ATP + D-Alanine + G13185 <=> AMP + Diphosphate + G13186 (R12812, EC 6.1.1.13). Catalysed by D-alanine--poly(phosphoribitol) ligase subunit 1: A7L45_09240; membrane protein involved in D-alanine export: A7L45_09235; D-alanine transfer protein: A7L45_09210, A7L45_09225; D-alanine--poly(phosphoribitol) ligase subunit 2: A7L45_02410, A7L45_09230.
- D-Alanine + (DAG)1 (Gal)2 (Glc)1 (Gro)2 (*)1 (P)2 => (Ala)1 (DAG)1 (Gal)2 (Glc)1 (Gro)2 (*)1 (P)2. ATP + D-Alanine + G13192 <=> AMP + Diphosphate + G13193 (R12904, EC 6.1.1.13). Catalysed by D-alanine--poly(phosphoribitol) ligase subunit 1: A7L45_09240; membrane protein involved in D-alanine export: A7L45_09235; D-alanine transfer protein: A7L45_09210, A7L45_09225; D-alanine--poly(phosphoribitol) ligase subunit 2: A7L45_02410, A7L45_09230.
- UDP-N-acetyl-D-glucosamine + di-trans,poly-cis-Undecaprenyl phosphate => N-Acetyl-alpha-D-glucosaminyl-diphospho-ditrans,octacis-undecaprenol. UDP-N-acetyl-D-glucosamine + di-trans,poly-cis-Undecaprenyl phosphate <=> N-Acetyl-alpha-D-glucosaminyl-diphospho-ditrans,octacis-undecaprenol + UMP (R12859, EC 2.7.8.33). Catalysed by UDP-GlcNAc:undecaprenyl-phosphate/decaprenyl-phosphate GlcNAc-1-phosphate transferase: A7L45_01170.
- N-Acetyl-alpha-D-glucosaminyl-diphospho-ditrans,octacis-undecaprenol + UDP-N-acetyl-D-mannosamine => N-Acetyl-beta-D-mannosaminyl-(1->4)-N-acetyl-alpha-D-glucosaminyl-diphospho-ditrans,octacis-undecaprenol. UDP-N-acetyl-D-mannosamine + N-Acetyl-alpha-D-glucosaminyl-diphospho-ditrans,octacis-undecaprenol <=> N-Acetyl-beta-D-mannosaminyl-(1->4)-N-acetyl-alpha-D-glucosaminyl-diphospho-ditrans,octacis-undecaprenol + UDP (R06129, EC 2.4.1.187). Catalysed by N-acetylglucosaminyldiphosphoundecaprenol N-acetyl-beta-D-mannosaminyltransferase: A7L45_12045.
- D-Alanine + alpha-Glycosylated WTA => (Ala)1 (Glc)1 (GlcNAc)1 (Gro)2 (ManNAc)1 (*)1 (P)2 (PP-Und)1. ATP + D-Alanine + alpha-Glycosylated WTA <=> AMP + Diphosphate + G13180 (R12863, EC 6.1.1.13). Catalysed by D-alanine--poly(phosphoribitol) ligase subunit 1: A7L45_09240; membrane protein involved in D-alanine export: A7L45_09235; D-alanine transfer protein: A7L45_09210, A7L45_09225; D-alanine--poly(phosphoribitol) ligase subunit 2: A7L45_02410, A7L45_09230.
- D-Alanine + beta-Glycosylated WTA => (Ala)1 (Glc)1 (GlcNAc)1 (Gro)1 (ManNAc)1 (Rib-ol)2 (*)1 (P)3 (PP-Und)1. ATP + D-Alanine + beta-Glycosylated WTA <=> AMP + Diphosphate + G13171 (R12867, EC 6.1.1.13). Catalysed by D-alanine--poly(phosphoribitol) ligase subunit 1: A7L45_09240; membrane protein involved in D-alanine export: A7L45_09235; D-alanine transfer protein: A7L45_09210, A7L45_09225; D-alanine--poly(phosphoribitol) ligase subunit 2: A7L45_02410, A7L45_09230.
- D-Alanine + alpha-O-GlcNAcylated WTA => (Ala)1 (GlcNAc)2 (Gro)2 (ManNAc)1 (Rib-ol)1 (*)1 (P)3 (PP-Und)1. ATP + D-Alanine + alpha-O-GlcNAcylated WTA <=> AMP + Diphosphate + G13175 (R12871, EC 6.1.1.13). Catalysed by D-alanine--poly(phosphoribitol) ligase subunit 1: A7L45_09240; membrane protein involved in D-alanine export: A7L45_09235; D-alanine transfer protein: A7L45_09210, A7L45_09225; D-alanine--poly(phosphoribitol) ligase subunit 2: A7L45_02410, A7L45_09230.
- D-Alanine + beta-O-GlcNAcylated WTA => (Ala)1 (GlcNAc)2 (Gro)2 (ManNAc)1 (Rib-ol)1 (*)1 (P)3 (PP-Und)1. ATP + D-Alanine + beta-O-GlcNAcylated WTA <=> AMP + Diphosphate + G13177 (R12873, EC 6.1.1.13). Catalysed by D-alanine--poly(phosphoribitol) ligase subunit 1: A7L45_09240; membrane protein involved in D-alanine export: A7L45_09235; D-alanine transfer protein: A7L45_09210, A7L45_09225; D-alanine--poly(phosphoribitol) ligase subunit 2: A7L45_02410, A7L45_09230.
- D-Alanine + (GlcNAc)2 (Gro)2 (ManNAc)1 (Rib-ol)1 (*)1 (P)3 (PP-Und)1 => (Ala)1 (GlcNAc)2 (Gro)2 (ManNAc)1 (Rib-ol)1 (*)1 (P)3 (PP-Und)1. ATP + D-Alanine + G13178 <=> AMP + Diphosphate + G13179 (R12875, EC 6.1.1.13). Catalysed by D-alanine--poly(phosphoribitol) ligase subunit 1: A7L45_09240; membrane protein involved in D-alanine export: A7L45_09235; D-alanine transfer protein: A7L45_09210, A7L45_09225; D-alanine--poly(phosphoribitol) ligase subunit 2: A7L45_02410, A7L45_09230.
- UDP-D-glucose + 1,2-Diacyl-sn-glycerol => alpha-Glc-DAG. UDP-D-glucose + 1,2-Diacyl-sn-glycerol <=> UDP + alpha-Glc-DAG (R12902, EC 2.4.1.337). Catalysed by 1,2-diacylglycerol 3-alpha-glucosyltransferase: A7L45_00940.
- UDP-D-galactose + alpha-Glc-DAG => GalGlc-DAG. UDP-D-galactose + alpha-Glc-DAG <=> UDP + GalGlc-DAG (R12903, EC 2.4.1.-). Catalysed by 1,2-diacylglycerol-3-alpha-glucose alpha-1,2-galactosyltransferase: A7L45_00935.

[Other genes on the map]
- A7L45_15195: hypothetical protein [K01005; EC 2.7.8.-]
- A7L45_18520: hypothetical protein [K01005; EC 2.7.8.-]
